# L484_004870 targets

Organism: Morus notabilis
Source: PlantRegMap
Method: promoter motif matches that lie in conserved elements or pass the FunTFBS conservation filter

Targets with a functional binding site (FunTFBS) (9):
L484_000724, L484_004448, L484_004622, L484_004845, L484_006863, L484_013257, L484_021493, L484_027285, L484_027530

Targets with a motif in a conserved element (51):
L484_012080, L484_005883, L484_026184, L484_013956, L484_005907, L484_009796, L484_001931, L484_018181, L484_023160, L484_024103, L484_024444, L484_020946, L484_017116, hypothetical, L484_001108, L484_019453, L484_004268, L484_001930, L484_019037, L484_013584, L484_015723, L484_026089, L484_006237, L484_004269, L484_014584,
L484_011213, L484_027847, L484_003608, L484_019439, L484_003681, L484_011471, L484_015961, L484_022435, L484_013868, L484_004756, L484_024221, L484_013299, L484_024714, L484_012237, L484_005882, L484_026355, L484_022699, L484_027286, L484_006040, L484_003291, L484_013205, L484_001088, L484_005120, L484_008433, L484_013654,
L484_003065
